Biotin metabolism - Leadbetterella byssophila
KEGG pathway lby00780
Organism: Leadbetterella byssophila (Prokaryotes > Bacteria > Bacteroidota > Leadbetterella)
Derived from the reference map by orthology, which does not show that the pathway is active here.
Class: Metabolism > Metabolism of cofactors and vitamins

Biotin (vitamin H or vitamin B7) is the essential cofactor of biotin-dependent carboxylases, such as pyruvate carboxylase and acetyl-CoA carboxylase. Mammals cannot synthesize biotin, while in bacteria, fungi, and plants it is synthesized from pimelate thioester through different pathways. In E. coli and many organisms, pimelate thioester is derived from malonyl-ACP. The pathway starts with the methylation to malonyl-ACP methyl ester, followed by the fatty acid chain elongation cycle to form pimeloyl-ACP methyl ester, which is then demethylated to form pimeloyl-ACP. Pimeloyl-ACP is converted to biotin through the final four steps in the biotin bicyclic ring assembly, which are conserved among biotin-producing organisms. In B. subtilis, biotin is derived from pimeloyl-ACP formed by oxidative cleavage of long-chain acyl-ACPs. Some bacteria synthesize biotin from pimeloyl-CoA derived from pimelate. Biotin is covalently attached to biotin-dependent carboxylase by biotin protein ligase, also known as holocarboxylase synthase in mammals, to form an active holocarboxylase. After degradation of the biotinylated carboxylase into biocytin, it is further degraded by biotinidase to release free biotin, which is recycled in holocarboxylase synthesis. Biotin is catabolized by beta-oxidation of the valeric acid side chain or oxidation of sulfur in the heterocyclic ring.

Pimeloyl-ACP biosynthesis, BioC-BioH pathway, malonyl-ACP => pimeloyl-ACP (module M00572, partly present)
1. Malonyl-[acyl-carrier protein] => Malonyl-[acp] methyl ester. Reaction R09543. No gene is listed for this step.
2. Malonyl-[acp] methyl ester => 3-Ketoglutaryl-[acp] methyl ester. Malonyl-[acp] methyl ester + Malonyl-[acyl-carrier protein] <=> 3-Ketoglutaryl-[acp] methyl ester + CO2 + Acyl-carrier protein (R10115, EC 2.3.1.179, 2.3.1.41). Catalysed by 3-oxoacyl-[acyl-carrier-protein] synthase I: Lbys_1475, Lbys_1498; 3-oxoacyl-[acyl-carrier-protein] synthase II: Lbys_1171, Lbys_1495, Lbys_2368.
3. 3-Ketoglutaryl-[acp] methyl ester => 3-Hydroxyglutaryl-[acp] methyl ester. 3-Ketoglutaryl-[acp] methyl ester + NADPH + H+ <=> 3-Hydroxyglutaryl-[acp] methyl ester + NADP+ (R10116, EC 1.1.1.100). Catalysed by 3-oxoacyl-[acyl-carrier protein] reductase: Lbys_0190, Lbys_0192, Lbys_1004, Lbys_1474, Lbys_1568, Lbys_2006, Lbys_2452.
4. 3-Hydroxyglutaryl-[acp] methyl ester => Enoylglutaryl-[acp] methyl ester. 3-Hydroxyglutaryl-[acp] methyl ester <=> Enoylglutaryl-[acp] methyl ester + H2O (R10117, EC 4.2.1.59). Catalysed by 3-hydroxyacyl-[acyl-carrier-protein] dehydratase: Lbys_1489.
5. Enoylglutaryl-[acp] methyl ester => Glutaryl-[acp] methyl ester. Enoylglutaryl-[acp] methyl ester + NADPH + H+ <=> Glutaryl-[acp] methyl ester + NADP+ (R10118, EC 1.3.1.10). Catalysed by enoyl-[acyl-carrier protein] reductase I: Lbys_2165.
6. Glutaryl-[acp] methyl ester => 3-Ketopimeloyl-[acp] methyl ester. Glutaryl-[acp] methyl ester + Malonyl-[acyl-carrier protein] <=> 3-Ketopimeloyl-[acp] methyl ester + CO2 + Acyl-carrier protein (R10119, EC 2.3.1.179, 2.3.1.41). Catalysed by 3-oxoacyl-[acyl-carrier-protein] synthase I: Lbys_1475, Lbys_1498; 3-oxoacyl-[acyl-carrier-protein] synthase II: Lbys_1171, Lbys_1495, Lbys_2368.
7. 3-Ketopimeloyl-[acp] methyl ester => 3-Hydroxypimeloyl-[acp] methyl ester. 3-Ketopimeloyl-[acp] methyl ester + NADPH + H+ <=> 3-Hydroxypimeloyl-[acp] methyl ester + NADP+ (R10120, EC 1.1.1.100). Catalysed by 3-oxoacyl-[acyl-carrier protein] reductase: Lbys_0190, Lbys_0192, Lbys_1004, Lbys_1474, Lbys_1568, Lbys_2006, Lbys_2452.
8. 3-Hydroxypimeloyl-[acp] methyl ester => Enoylpimeloyl-[acp] methyl ester. 3-Hydroxypimeloyl-[acp] methyl ester <=> Enoylpimeloyl-[acp] methyl ester + H2O (R10121, EC 4.2.1.59). Catalysed by 3-hydroxyacyl-[acyl-carrier-protein] dehydratase: Lbys_1489.
9. Enoylpimeloyl-[acp] methyl ester => Pimeloyl-[acyl-carrier protein] methyl ester. Enoylpimeloyl-[acp] methyl ester + NADPH + H+ <=> Pimeloyl-[acyl-carrier protein] methyl ester + NADP+ (R10122, EC 1.3.1.10). Catalysed by enoyl-[acyl-carrier protein] reductase I: Lbys_2165.
10. Pimeloyl-[acyl-carrier protein] methyl ester => Pimeloyl-[acyl-carrier protein]. Reaction R09725. No gene is listed for this step.

Further reactions
* Biotin => Biotinyl-5'-AMP. ATP + Biotin <=> Diphosphate + Biotinyl-5'-AMP (R01074, EC 6.3.4.15). Catalysed by BirA family transcriptional regulator, biotin operon repressor / biotin---[acetyl-CoA-carboxylase] ligase: Lbys_1751.
* Biotinyl-5'-AMP => Holo-[carboxylase]. Biotinyl-5'-AMP + Apo-[carboxylase] <=> AMP + Holo-[carboxylase] (R05145, EC 6.3.4.15). Catalysed by BirA family transcriptional regulator, biotin operon repressor / biotin---[acetyl-CoA-carboxylase] ligase: Lbys_1751.
